L-histidine biosynthesis in Mycobacterium intracellulare ATCC 13950

Class: Amino-acid biosynthesis. Proteins placed by automatic annotation (unreviewed entries).

Sub-pathway: L-histidine from 5-phospho-alpha-D-ribose 1-diphosphate
Step 1 of 9: ATP phosphoribosyltransferase (EC 2.4.2.17). Genes: hisG (OCU_23820, H8IWS5)
  1-(5-phospho-beta-D-ribosyl)-ATP + diphosphate = 5-phospho-alpha-D-ribose 1-diphosphate + ATP [RHEA:18473]
Step 2 of 9: phosphoribosyl-ATP diphosphatase (EC 3.6.1.31). Genes: hisE (OCU_23810, H8IWS4)
  1-(5-phospho-beta-D-ribosyl)-ATP + H2O = 1-(5-phospho-beta-D-ribosyl)-5'-AMP + diphosphate + H(+) [RHEA:22828]
Step 3 of 9: phosphoribosyl-AMP cyclohydrolase (EC 3.5.4.19); phosphoribosyl-ATP diphosphatase (EC 3.6.1.31). Genes: hisI (OCU_30130, H8IRB1)
  1-(5-phospho-beta-D-ribosyl)-5'-AMP + H2O = 1-(5-phospho-beta-D-ribosyl)-5-[(5-phospho-beta-D-ribosylamino)methylideneamino]imidazole-4-carboxamide [RHEA:20049]
  1-(5-phospho-beta-D-ribosyl)-ATP + H2O = 1-(5-phospho-beta-D-ribosyl)-5'-AMP + diphosphate + H(+) [RHEA:22828]
Step 4 of 9: 1-(5-phosphoribosyl)-5-[(5-phosphoribosylamino)methylideneamino]imidazole-4-carboxamide isomerase (EC 5.3.1.16); phosphoribosylanthranilate isomerase (EC 5.3.1.24). Genes: priA (OCU_30160, H8IRB4)
  1-(5-phospho-beta-D-ribosyl)-5-[(5-phospho-beta-D-ribosylamino)methylideneamino]imidazole-4-carboxamide = 5-[(5-phospho-1-deoxy-D-ribulos-1-ylimino)methylamino]-1-(5-phospho-beta-D-ribosyl)imidazole-4-carboxamide [RHEA:15469]
  N-(5-phospho-beta-D-ribosyl)anthranilate = 1-(2-carboxyphenylamino)-1-deoxy-D-ribulose 5-phosphate [RHEA:21540]
Step 5 of 9: imidazole glycerol-phosphate synthase (EC 4.3.2.10). Genes: hisF (OCU_30140, H8IRB2)
  5-[(5-phospho-1-deoxy-D-ribulos-1-ylimino)methylamino]-1-(5-phospho-beta-D-ribosyl)imidazole-4-carboxamide + L-glutamine = D-erythro-1-(imidazol-4-yl)glycerol 3-phosphate + 5-amino-1-(5-phospho-beta-D-ribosyl)imidazole-4-carboxamide + L-glutamate + H(+) [RHEA:24793]
Step 5 of 9: imidazole glycerol-phosphate synthase (EC 4.3.2.10); glutaminase (EC 3.5.1.2). Genes: hisH (OCU_30170, H8IRB5)
  5-[(5-phospho-1-deoxy-D-ribulos-1-ylimino)methylamino]-1-(5-phospho-beta-D-ribosyl)imidazole-4-carboxamide + L-glutamine = D-erythro-1-(imidazol-4-yl)glycerol 3-phosphate + 5-amino-1-(5-phospho-beta-D-ribosyl)imidazole-4-carboxamide + L-glutamate + H(+) [RHEA:24793]
  L-glutamine + H2O = L-glutamate + NH4(+) [RHEA:15889]
Step 6 of 9: imidazoleglycerol-phosphate dehydratase (EC 4.2.1.19). Genes: hisB (OCU_30180, H8IRB6)
  D-erythro-1-(imidazol-4-yl)glycerol 3-phosphate = 3-(imidazol-4-yl)-2-oxopropyl phosphate + H2O [RHEA:11040]
Step 7 of 9: histidinol-phosphate transaminase (EC 2.6.1.9). Genes: hisC (OCU_30190, H8IRB7)
  L-histidinol phosphate + 2-oxoglutarate = 3-(imidazol-4-yl)-2-oxopropyl phosphate + L-glutamate [RHEA:23744]
Step 8 of 9: histidinol-phosphatase (EC 3.1.3.15). Genes: OCU_38650 (H8ILH6)
  L-histidinol phosphate + H2O = L-histidinol + phosphate [RHEA:14465]
Step 9 of 9: histidinol dehydrogenase (EC 1.1.1.23). Genes: hisD (OCU_30200, H8IRB8)
  L-histidinol + 2 NAD(+) + H2O = L-histidine + 2 NADH + 3 H(+) [RHEA:20641]
